Organism: Medicago truncatula
Source: MapMan bin assignment (PLAZA 5.0)

Genes assigned to this bin (1):
- Medtr4g033210

MapMan bin: RNA processing > RNA modification > methylthiolation > tRNA methylthiotransferase
Identifier: 16.5.6.1
Parent bin: RNA processing > RNA modification > methylthiolation
